Pathway: Sulfur relay system - Deferribacter desulfuricans
KEGG pathway ddf04122
Organism: Deferribacter desulfuricans (Prokaryotes > Bacteria > Deferribacterota > Deferribacter)
Projected from a reference pathway through KEGG orthologs, so not all of it need apply to this organism.
Class: Genetic Information Processing > Folding, sorting and degradation

Interactions and regulation (reference wiring, genes placed by orthology):
  iscS/DEFDS_1944 [iscS] activates DEFDS_1444 [TST].
  moaD activates moaE.
  iscS/DEFDS_1944 [iscS] activates thiI.
  thiI binds thiF.
  thiS/DEFDS_0603 [thiS] activates thiF.

Genes:
  iscS (DEFDS_2167): cysteine desulfurase [K04487; EC 2.8.1.7]
  DEFDS_1944: aminotransferase, class V [K04487; EC 2.8.1.7]
  iscS (DEFDS_1558): cysteine desulfurase [K04487; EC 2.8.1.7]
  DEFDS_1444: thiosulfate sulfurtransferase [K01011; EC 2.8.1.1, 2.8.1.2]
  trmU (DEFDS_1156): tRNA (5-methylaminomethyl-2-thiouridylate)-methyltransferase [K00566; EC 2.8.1.13]
  moaE (DEFDS_1135): molybdopterin biosynthesis protein MoaE [K03635; EC 2.8.1.12]
  moaA (DEFDS_2141): molybdenum cofactor biosynthesis protein A [K03639; EC 4.1.99.22]
  moaD (DEFDS_1122): molybdenum cofactor biosynthesis protein D [K03636]
  moaC (DEFDS_0466): molybdenum cofactor biosynthesis protein C [K03637; EC 4.6.1.17]
  DEFDS_0070: conserved hypothetical protein [K03831; EC 2.7.7.75]
  thiI (DEFDS_1945): thiamine biosynthesis protein ThiI [K03151; EC 2.8.1.4]
  DEFDS_0603: conserved hypothetical protein [K03154]
  thiS (DEFDS_1998): thiamine biosynthesis protein ThiS [K03154]
  thiF (DEFDS_1999): thiamine biosynthesis protein ThiF [K03148; EC 2.7.7.73]
